L-leucine biosynthesis in Gossypium mustelinum

Class: Amino-acid biosynthesis. Proteins placed by automatic annotation (unreviewed entries).

Sub-pathway: L-leucine from 3-methyl-2-oxobutanoate
Step 1 of 4: 2-isopropylmalate synthase (EC 2.3.3.13). Genes: E1A91_D10G148700v1 (A0A5D2T7I6), E1A91_D02G134700v1 (A0A5D2VW08), E1A91_A10G150100v1 (A0A5D2XLN4), E1A91_A03G110500v1 (A0A5D2ZXI3)
  3-methyl-2-oxobutanoate + acetyl-CoA + H2O = (2S)-2-isopropylmalate + CoA + H(+) [RHEA:21524]
Step 3 of 4: 3-isopropylmalate dehydrogenase (EC 1.1.1.85). Genes: E1A91_D10G094100v1 (A0A5D2T4S0), E1A91_A10G079800v1 (A0A5D2XJH8)
  (2R,3S)-3-isopropylmalate + NAD(+) = 4-methyl-2-oxopentanoate + CO2 + NADH [RHEA:32271]

Not placed at a step:
Other members. Genes: E1A91_D09G074000v1 (A0A5D2TGL6), E1A91_D09G073900v1 (A0A5D2THQ8), E1A91_D09G256200v1 (A0A5D2TRQ5), E1A91_A09G066400v1 (A0A5D2XU90), E1A91_A09G066200v1 (A0A5D2XV13), E1A91_A09G247100v1 (A0A5D2Y1S2)
